Organism: Manihot esculenta
Source: MapMan bin assignment (MapMan store resource 540)

Genes assigned to this bin (1):
- LOC110613578 (THO complex subunit 1)

MapMan bin: RNA processing > RNA export > TREX/THO ribonucleoparticle (RNP) trafficking complex > THO subcomplex > component THOC1/HPR1
Identifier: 16.3.2.1.1
Parent bin: RNA processing > RNA export > TREX/THO ribonucleoparticle (RNP) trafficking complex > THO subcomplex
